One subsystem of EMBL GEMs Bifidobacterium actinocoloniiforme DSM 22766, a genome-scale metabolic model of Bifidobacterium actinocoloniiforme DSM 22766: 52 reactions and 43 genes.
The model file names no subsystems; reactions are grouped by the subsystem or pathway that their identifiers have in BiGG, VMH, KEGG or MetaCyc, so a group may be only a fragment of its pathway.

1. Adenosine hydrolase, EC 3.2.2.8
   Adenosine + H2O => Adenine + D-Ribose  (cytosol)
   Genes: WP_033504200.1

2. Ribokinase, EC 2.7.1.15
   ATP + D-Ribose => ADP + H+ + Alpha-D-Ribose 5-phosphate  (cytosol)
   Genes: WP_033503921.1 or WP_033504202.1

3. N-acetylglucosamine-6-phosphate deacetylase, EC 3.5.1.25
   N-Acetyl-D-glucosamine 6-phosphate + H2O => Acetate + D-Glucosamine 6-phosphate  (cytosol)
   Genes: WP_033504508.1

4. Glucosamine-6-phosphate deaminase, EC 3.5.99.6
   D-Glucosamine 6-phosphate + H2O => D-Fructose 6-phosphate + Ammonium  (cytosol)
   Genes: WP_033504506.1

5. Mannose-6-phosphate isomerase, EC 5.3.1.8
   D-Mannose 6-phosphate <=> D-Fructose 6-phosphate  (cytosol)
   Genes: WP_033503572.1 or WP_033504721.1

6. Alcohol dehydrogenase (glycerol), EC 1.1.1.72
   D-Glyceraldehyde + H+ + Nicotinamide adenine dinucleotide - reduced <=> Glycerol + Nicotinamide adenine dinucleotide  (cytosol)
   Genes: WP_081924880.1 or WP_081924962.1

7. Alcohol dehydrogenase (butanol), EC 1.1.1, 1.1.1.-
   Nicotinamide adenine dinucleotide + Butanol <=> Butanal + H+ + Nicotinamide adenine dinucleotide - reduced  (cytosol)
   Genes: WP_081924962.1

8. L-arabinose isomerase, EC 5.3.1.4
   L-Arabinose <=> L-Ribulose  (cytosol)
   Genes: WP_033504726.1

9. L-ribulokinase (L-ribulose), EC 2.7.1.16
   ATP + L-Ribulose => ADP + H+ + L-Ribulose 5-phosphate  (cytosol)
   Genes: WP_051905369.1

10. L-ribulose-phosphate 4-epimerase, EC 5.1.3.4
   L-Ribulose 5-phosphate <=> D-Xylulose 5-phosphate  (cytosol)
   Genes: WP_033504008.1 or WP_033504725.1

11. L-ascorbate 6-phosphate lactonase, EC 3.1.1.-
   L-ascorbate-6-phosphate + H2O => 3-keto-L-gulonate-6-phosphate + H+  (cytosol)

12. 3-keto-L-gulonate 6-phosphate decarboxylase, EC 4.1.1.85
   3-keto-L-gulonate-6-phosphate + H+ => CO2 + L-Xylulose 5-phosphate  (cytosol)
   Genes: WP_081924909.1

13. L-xylulose 5-phosphate 3-epimerase, EC 5.1.3.22
   L-Xylulose 5-phosphate => L-Ribulose 5-phosphate  (cytosol)
   Genes: WP_033504005.1

14. 6-phospho-beta-glucosidase
   H2O + 6pgg c => D-Glucose 6-phosphate + D-Glucose  (cytosol)
   Genes: WP_033503977.1

15. Phosphoglucomutase, EC 5.4.2.5
   D-Glucose 1-phosphate <=> D-Glucose 6-phosphate  (cytosol)
   Genes: WP_033503604.1 or WP_033503899.1 or WP_051905273.1

16. Alpha,alpha-trehalose-phosphate synthase (UDP-forming), EC 2.4.1.15
   D-Glucose 6-phosphate + UDPglucose => H+ + Alpha,alpha'-Trehalose 6-phosphate + UDP  (cytosol)
   Genes: WP_081925016.1

17. Trehalose-phosphatase, EC 3.1.3.12
   H2O + Alpha,alpha'-Trehalose 6-phosphate => Phosphate + Trehalose  (cytosol)
   Genes: WP_081925016.1

18. Alpha,alpha-trehalase, EC 3.2.1.28
   H2O + Trehalose => 2 D-Glucose  (cytosol)

19. Xylose isomerase, EC 5.3.1.5
   D-Glucose <=> D-Fructose  (cytosol)
   Genes: WP_033503799.1

20. Hexokinase (D-fructose:ATP), EC 2.7.1.4
   ATP + D-Fructose => ADP + D-Fructose 6-phosphate + H+  (cytosol)
   Genes: WP_033503806.1

21. 3,5-cyclic-nucleotide phosphodiesterase
   H2O + Cyclic diguanosine monophosphate => H+ + 5-Phosphoguanylyl(3->5)guanosine  (cytosol)
   Genes: WP_033503759.1

22. Cytidine hydrolase, EC 3.2.2.8
   Cytidine + H2O => Cytosine + D-Ribose  (cytosol)
   Genes: WP_033503536.1 or WP_033504199.1 or WP_033504200.1

23. Beta-fructofuranosidase, EC 3.2.1.26
   H2O + Sucrose 6-phosphate => D-Fructose + D-Glucose 6-phosphate  (cytosol)
   Genes: WP_033504645.1

24. A-galactosidase (melibiose), EC 3.2.1.22
   H2O + Melibiose => D-Galactose + D-Glucose  (cytosol)
   Genes: WP_033504420.1 or WP_033504534.1

25. Galactokinase, EC 2.7.1.6
   ATP + D-Galactose <=> ADP + Alpha-D-Galactose 1-phosphate + H+  (cytosol)
   Genes: WP_033504831.1

26. Glucarate dehydratase, EC 4.2.1.40
   D-Glucarate => 5-Dehydro-4-deoxy-D-glucarate + H2O  (cytosol)
   Genes: WP_052201406.1 or WP_052201407.1

27. 5-dehydro-4-deoxyglucarate aldolase, EC 4.1.2.20
   5-Dehydro-4-deoxy-D-glucarate => 2-Hydroxy-3-oxopropanoate + Pyruvate  (cytosol)

28. Tartronate semialdehyde reductase, EC 1.1.1.60
   2-Hydroxy-3-oxopropanoate + H+ + Nicotinamide adenine dinucleotide - reduced <=> (R)-Glycerate + Nicotinamide adenine dinucleotide  (cytosol)
   Genes: WP_033503913.1

29. Gluconokinase, EC 2.7.1.12
   ATP + D-Gluconate => 6-Phospho-D-gluconate + ADP + H+  (cytosol)

30. Ketoinositol reductase
   Myo-Inositol + Nicotinamide adenine dinucleotide phosphate <=> H+ + Nicotinamide adenine dinucleotide phosphate - reduced + 2-Inosose  (cytosol)
   Genes: WP_051905278.1

31. B-galactosidase, EC 3.2.1.23
   H2O + Lactose => D-Galactose + D-Glucose  (cytosol)
   Genes: WP_033503807.1 or WP_033503879.1 or WP_033503884.1 or WP_081924936.1

32. B-galactosidase, EC 3.2.1.23
   H2O + Lactose => D-Galactose + D-Glucose  (periplasm)
   Genes: WP_033503879.1

33. Lactaldehyde dehydrogenase, EC 1.2.1.22
   H2O + L-Lactaldehyde + Nicotinamide adenine dinucleotide => 2 H+ + L-Lactate + Nicotinamide adenine dinucleotide - reduced  (cytosol)

34. Lacaldehyde reductase (S-propane-1,2-diol forming), EC 1.1.1.77
   H+ + L-Lactaldehyde + Nicotinamide adenine dinucleotide - reduced <=> (S)-Propane-1,2-diol + Nicotinamide adenine dinucleotide  (cytosol)
   Genes: WP_081924962.1

35. Maltodextrin glucosidase (maltoheptaose), EC 3.2.1.20
   H2O + Maltoheptaose => D-Glucose + Maltohexaose  (cytosol)
   Genes: WP_033504420.1

36. Maltodextrin glucosidase (maltohexaose), EC 3.2.1.20
   H2O + Maltohexaose => D-Glucose + Maltopentaose  (cytosol)
   Genes: WP_033504420.1

37. Maltodextrin glucosidase (maltopentaose), EC 3.2.1.74
   H2O + Maltopentaose => D-Glucose + Maltotetraose  (cytosol)
   Genes: WP_033504420.1

38. Maltodextrin glucosidase (maltotetraose)
   H2O + Maltotetraose => D-Glucose + Maltotriose  (cytosol)
   Genes: WP_033504420.1

39. Maltodextrin glucosidase (maltotriose), EC 3.2.1.20
   H2O + Maltotriose => D-Glucose + Maltose  (cytosol)
   Genes: WP_033504420.1

40. 2-Oxobutanoate formate lyase, EC 2.3.1.54
   2-Oxobutanoate + Coenzyme A => Formate + Propanoyl-CoA  (cytosol)
   Genes: WP_033504078.1 or (WP_033504077.1 and WP_033504078.1)

41. Pyruvate synthase
   2-Oxobutanoate + Coenzyme A + Ferredoxin (oxidized form 4:2) <=> CO2 + H+ + Propanoyl-CoA + Ferredoxin (reduced form 4:2)  (cytosol)

42. Phosphate acetyltransferase, EC 2.3.1.8
   Phosphate + Propanoyl-CoA => Coenzyme A + Propanoyl phosphate  (cytosol)
   Genes: WP_033503394.1

43. Propionate kinase, EC 2.7.2.15
   ADP + Propanoyl phosphate <=> ATP + Propionate (n-C3:0)  (cytosol)

44. Acetate-CoA ligase (ADP-forming), EC 6.2.1.13
   ATP + Coenzyme A + Propionate (n-C3:0) => ADP + Phosphate + Propanoyl-CoA  (cytosol)

45. Phosphomannomutase, EC 5.4.2.8
   D-Mannose 1-phosphate <=> D-Mannose 6-phosphate  (cytosol)
   Genes: WP_033503899.1

46. Mannose 6-phosphate phosphatase
   H2O + D-Mannose 6-phosphate => D-Mannose + Phosphate  (cytosol)
   Genes: WP_033503788.1

47. Hexokinase (D-mannose:ATP), EC 2.7.1.7
   ATP + D-Mannose => ADP + H+ + D-Mannose 6-phosphate  (cytosol)

48. Sucrose hydrolyzing enzyme, EC 3.2.1.48
   H2O + Sucrose => D-Fructose + D-Glucose  (cytosol)
   Genes: WP_033504645.1

49. UDPglucose 4-epimerase, EC 5.1.3.2
   UDPglucose <=> UDPgalactose  (cytosol)
   Genes: WP_033503562.1

50. Uridine hydrolase, EC 3.2.2.3
   H2O + Uridine => D-Ribose + Uracil  (cytosol)
   Genes: WP_033503536.1 or WP_033504199.1 or WP_033504200.1

51. Xylose isomerase, EC 5.3.1.5
   D-Xylose <=> D-Xylulose  (cytosol)
   Genes: WP_033503799.1

52. Xylulokinase, EC 2.7.1.17
   ATP + D-Xylulose => ADP + H+ + D-Xylulose 5-phosphate  (cytosol)
   Genes: WP_033503804.1

Genes: WP_033504200.1, WP_033504508.1, WP_081924880.1, WP_081924962.1, WP_033504726.1, WP_033503977.1, WP_033503759.1, WP_033503536.1, WP_033504199.1, WP_033504645.1, WP_033504506.1, WP_033504831.1, WP_033504420.1, WP_033504534.1, WP_052201406.1, WP_052201407.1, WP_033503806.1, WP_051905278.1, WP_081924909.1, WP_033503807.1, WP_033503879.1, WP_033503884.1, WP_081924936.1, WP_033503572.1, WP_033504721.1, WP_033503788.1, WP_033504078.1, WP_033504077.1, WP_033503604.1, WP_033503899.1, WP_051905273.1, WP_033503394.1, WP_033503921.1, WP_033504202.1, WP_051905369.1, WP_033504008.1, WP_033504725.1, WP_081925016.1, WP_033503913.1, WP_033503562.1, WP_033504005.1, WP_033503799.1, WP_033503804.1

Subsystem: Alternate Carbon Metabolism